Adenosylcobalamin biosynthesis in Ruania alkalisoli

Class: Cofactor biosynthesis. Proteins placed by automatic annotation (unreviewed entries).

Sub-pathway: adenosylcobalamin from cob(II)yrinate a,c-diamide
Step 2 of 7: corrinoid adenosyltransferase (EC 2.5.1.17). Genes: IM660_13095 (A0A7M1SPX7)
  2 cob(II)yrinate a,c diamide + reduced [electron-transfer flavoprotein] + 2 ATP = 2 adenosylcob(III)yrinate a,c-diamide + 2 triphosphate + oxidized [electron-transfer flavoprotein] + 3 H(+) [RHEA:11528]
  2 cob(II)alamin + reduced [electron-transfer flavoprotein] + 2 ATP = 2 adenosylcob(III)alamin + 2 triphosphate + oxidized [electron-transfer flavoprotein] + 3 H(+) [RHEA:28671]
